Pathway: Fluorobenzoate degradation - Caulobacter sp. K31
KEGG pathway cak00364
Organism: Caulobacter sp. K31 (Prokaryotes > Bacteria > Alphaproteobacteria > Caulobacter)
Projected from a reference pathway through KEGG orthologs, so not all of it need apply to this organism.
Class: Metabolism > Xenobiotics biodegradation and metabolism

## Reactions
  5-Fluoromuconolactone => 2-Maleylacetate. 5-Fluoromuconolactone + H2O <=> 2-Maleylacetate + Hydrofluoric acid (R08120, EC 3.1.1.45). Catalysed by carboxymethylenebutenolidase: Caul_0705, Caul_0706, Caul_0145, Caul_5021.
  4-Fluoromuconolactone => 2-Maleylacetate. 4-Fluoromuconolactone + H2O <=> 2-Maleylacetate + Hydrofluoric acid (R08121, EC 3.1.1.45). Catalysed by carboxymethylenebutenolidase: Caul_0705, Caul_0706, Caul_0145, Caul_5021.
